L-alanine degradation via transaminase pathway in Colius striatus

Class: Amino-acid degradation. Proteins placed by automatic annotation (unreviewed entries).

Sub-pathway: pyruvate from L-alanine
Step 1 of 1: alanine transaminase (EC 2.6.1.2). Genes: N325_11608 (A0A091K5H4)
  L-alanine + 2-oxoglutarate = pyruvate + L-glutamate [RHEA:19453]
